Organism: Brumimicrobium aurantiacum. Proteins placed by automatic annotation (unreviewed entries).

Sub-pathway: XMP from IMP
Step 1 of 1: IMP dehydrogenase (EC 1.1.1.205). Genes: guaB (DXU93_07835, A0A3E1EXP4)
  IMP + NAD(+) + H2O = XMP + NADH + H(+) [RHEA:11708]

Pathway: XMP biosynthesis via de novo pathway (purine metabolism) in Brumimicrobium aurantiacum.
